Amino acid metabolism > biosynthesis > shikimate family > shikimate pathway > 3-dehydroquinate dehydratase and shikimate dehydrogenase
Oryza alta, MapMan bin assignment (PLAZA 5.0)

Identifier: 4.1.5.1.3
Parent bin: Amino acid metabolism > biosynthesis > shikimate family > shikimate pathway

Genes assigned to this bin (5):
GWHGAZTO002699, GWHGAZTO002702, GWHGAZTO015311, GWHGAZTO055124, GWHGAZTO067196
